One subsystem of Path2Models BMID000000141130, a genome-scale metabolic model of Leuconostoc sp. (strain C2): 1 reaction and 4 genes.
The model assigns no subsystems; reactions are grouped by the KEGG pathway of their KEGG reaction, so a group may be only a fragment of its pathway. Arrows are two-way because the pipeline did not curate directions.

- H(+) + NADH(2-) + aldehyde <-> NAD(+) + a primary alcohol in the intracellular. primary_alcohol:NAD+ oxidoreductase (EC 1.1.1.1, 1.1.1.71), encoded by MetaCyc_GHM6_307_MONOMER or MetaCyc_GHM6_712_MONOMER or MetaCyc_GHM6_1380_MONOMER or MetaCyc_GHM6_1718_MONOMER.

Genes: MetaCyc_GHM6_307_MONOMER, MetaCyc_GHM6_712_MONOMER, MetaCyc_GHM6_1380_MONOMER, MetaCyc_GHM6_1718_MONOMER

Subsystem: Fatty acid degradation